One subsystem of EMBL GEMs Prevotella falsenii DSM 22864 JCM 15124, a genome-scale metabolic model of Prevotella falsenii DSM 22864 JCM 15124: 20 reactions and 19 genes.
The model file names no subsystems; reactions are grouped by the subsystem or pathway that their identifiers have in BiGG, VMH, KEGG or MetaCyc, so a group may be only a fragment of its pathway.

1. Adenylosuccinate synthase, EC 6.3.4.4
   L-Aspartate + GTP + IMP => N6-(1,2-Dicarboxyethyl)-AMP + GDP + 2 H+ + Phosphate  (cytosol)
   Genes: WP_024997979.1

2. Adenylsuccinate lyase, EC 4.3.2.2
   N6-(1,2-Dicarboxyethyl)-AMP <=> AMP + Fumarate  (cytosol)
   Genes: WP_024999649.1

3. Adenylosuccinate lyase, EC 4.3.2.2
   (S)-2-[5-Amino-1-(5-phospho-D-ribosyl)imidazole-4-carboxamido]succinate <=> 5-Amino-1-(5-Phospho-D-ribosyl)imidazole-4-carboxamide + Fumarate  (cytosol)
   Genes: WP_024999649.1

4. Phosphoribosylaminoimidazolecarboxamide formyltransferase, EC 2.1.2.3
   10-Formyltetrahydrofolate + 5-Amino-1-(5-Phospho-D-ribosyl)imidazole-4-carboxamide <=> 5-Formamido-1-(5-phospho-D-ribosyl)imidazole-4-carboxamide + 5,6,7,8-Tetrahydrofolate  (cytosol)
   Genes: WP_024998807.1 or WP_084608960.1

5. IMP cyclohydrolase, EC 3.5.4.10
   H2O + IMP <=> 5-Formamido-1-(5-phospho-D-ribosyl)imidazole-4-carboxamide  (cytosol)
   Genes: WP_024998807.1 or WP_084608960.1

6. Phosphoribosylglycinamide formyltransferase, EC 2.1.2.2
   10-Formyltetrahydrofolate + N1-(5-Phospho-D-ribosyl)glycinamide <=> N2-Formyl-N1-(5-phospho-D-ribosyl)glycinamide + H+ + 5,6,7,8-Tetrahydrofolate  (cytosol)
   Genes: WP_024999370.1

7. Phosphoribosylformylglycinamidine synthase, EC 6.3.5.3
   ATP + N2-Formyl-N1-(5-phospho-D-ribosyl)glycinamide + L-Glutamine + H2O => ADP + 2-(Formamido)-N1-(5-phospho-D-ribosyl)acetamidine + L-Glutamate + H+ + Phosphate  (cytosol)

8. Phosphoribosylaminoimidazole synthase, EC 6.3.3.1
   ATP + 2-(Formamido)-N1-(5-phospho-D-ribosyl)acetamidine => ADP + 5-amino-1-(5-phospho-D-ribosyl)imidazole + 2 H+ + Phosphate  (cytosol)
   Genes: WP_024999340.1

9. Aspartate carbamoyltransferase, EC 2.1.3.2
   L-Aspartate + Carbamoyl phosphate => N-Carbamoyl-L-aspartate + H+ + Phosphate  (cytosol)
   Genes: WP_024998855.1 or WP_024999242.1 or (WP_024999242.1 and WP_024999243.1)

10. Dihydroorotase, EC 3.5.2.3
   (S)-Dihydroorotate + H2O <=> N-Carbamoyl-L-aspartate + H+  (cytosol)
   Genes: WP_024998855.1

11. CTP synthase (glutamine), EC 6.3.4.2
   ATP + L-Glutamine + H2O + UTP => ADP + CTP + L-Glutamate + 2 H+ + Phosphate  (cytosol)
   Genes: WP_024999169.1

12. Dihydroorotic acid (menaquinone-8)
   (S)-Dihydroorotate + Menaquinone 8 => Menaquinol 8 + Orotate  (cytosol)
   Genes: WP_024999588.1 and WP_024999589.1

13. Orotate phosphoribosyltransferase, EC 2.4.2.10
   Orotidine 5'-phosphate + Diphosphate <=> Orotate + 5-Phospho-alpha-D-ribose 1-diphosphate  (cytosol)
   Genes: WP_024997803.1

14. Glutamine phosphoribosyldiphosphate amidotransferase, EC 2.4.2.14
   L-Glutamine + H2O + 5-Phospho-alpha-D-ribose 1-diphosphate => L-Glutamate + Diphosphate + 5-Phospho-beta-D-ribosylamine  (cytosol)
   Genes: WP_024998856.1

15. Phosphoribosylglycinamide synthase, EC 6.3.4.13
   ATP + Glycine + 5-Phospho-beta-D-ribosylamine <=> ADP + N1-(5-Phospho-D-ribosyl)glycinamide + H+ + Phosphate  (cytosol)
   Genes: WP_024998191.1

16. GMP synthase, EC 6.3.5.2
   ATP + Ammonium + Xanthosine 5'-phosphate => AMP + GMP + 2 H+ + Diphosphate  (cytosol)
   Genes: WP_024998141.1

17. Guanylate kinase  GMPdATP, EC 2.7.4.8
   DATP + GMP <=> DADP + GDP  (cytosol)
   Genes: WP_024999507.1

18. GMP synthase, EC 6.3.5.2
   ATP + L-Glutamine + H2O + Xanthosine 5'-phosphate => AMP + L-Glutamate + GMP + 2 H+ + Diphosphate  (cytosol)
   Genes: WP_024998141.1

19. Orotidine-5'-phosphate decarboxylase, EC 4.1.1.23
   H+ + Orotidine 5'-phosphate => CO2 + UMP  (cytosol)
   Genes: WP_024999338.1

20. Phosphoribosylaminoimidazolesuccinocarboxamide synthase, EC 6.3.2.6
   5-amino-1-(5-phospho-D-ribosyl)imidazole-4-carboxylate + L-Aspartate + ATP => (S)-2-[5-Amino-1-(5-phospho-D-ribosyl)imidazole-4-carboxamido]succinate + ADP + H+ + Phosphate  (cytosol)
   Genes: WP_024999343.1

Subsystem: Purine and Pyrimidine Biosynthesis